Organism: Pseudomonas wadenswilerensis. Proteins placed by automatic annotation (unreviewed entries).

Sub-pathway: (S)-malate from isocitrate
Step 2 of 2: malate synthase (EC 2.3.3.9). Genes: glcB (CCOS864_00555, A0A380SV28)
  glyoxylate + acetyl-CoA + H2O = (S)-malate + CoA + H(+) [RHEA:18181]

Pathway: glyoxylate cycle (carbohydrate metabolism) in Pseudomonas wadenswilerensis.
